alpha-Linolenic acid metabolism - Hymenobacter jejuensis
KEGG pathway hyj00592
Organism: Hymenobacter jejuensis (Prokaryotes > Bacteria > Bacteroidota > Hymenobacter)
Derived from the reference map by orthology, which does not show that the pathway is active here.
Class: Metabolism > Lipid metabolism

[Reactions]
* 3-Oxo-OPC8-CoA => OPC6-CoA. OPC6-CoA + Acetyl-CoA <=> CoA + 3-Oxo-OPC8-CoA (R07891, EC 2.3.1.16). Catalysed by acetyl-CoA acyltransferase: FHG12_06135.
* 3-Oxo-OPC6-CoA => OPC4-CoA. OPC4-CoA + Acetyl-CoA <=> CoA + 3-Oxo-OPC6-CoA (R07895, EC 2.3.1.16). Catalysed by acetyl-CoA acyltransferase: FHG12_06135.
* 3-Oxo-OPC4-CoA => (+)-7-Isojasmonic acid CoA. (+)-7-Isojasmonic acid CoA + Acetyl-CoA <=> CoA + 3-Oxo-OPC4-CoA (R07899, EC 2.3.1.16). Catalysed by acetyl-CoA acyltransferase: FHG12_06135.
